Interleukin-3, Interleukin-5 and GM-CSF signaling

Organism: Gallus gallus
Source: Reactome R-GGA-512988; GO: cytokine-mediated signaling pathway (GO:0019221)

Inferred computationally, by protein orthology, from the curated human pathway; names of forms and residue numbers follow that pathway's proteins.

Part of: Signaling by Interleukins
Child pathways:
- Interleukin receptor SHC signaling
- Regulation of signaling by CBL

Evidence (PubMed): 9766809, 7896837, 19436055, 11312115, 18692472, 10851052, 10450743, 19819937, 9794243, 7567993, 8007942, 1590989

Steps, following the curated links (steps without a link are placed after those that make their inputs):

1. Interleukin-5 is a homodimer
Reaction: 2 IL5 → IL5 homodimer
Takes place in: extracellular region
Where:
  IL5 homodimer = complex of 2 IL5
Evidence (PubMed): 8483502
Leads to: step 2

2. Interleukin-5 receptor alpha subunit binds Interleukin-5
Reaction: IL5 homodimer [extracellular region] + IL5RA(21-420) [plasma membrane] → IL5 homodimer:IL5RA [plasma membrane]
Where:
  IL5 homodimer:IL5RA = complex of IL5 homodimer, IL5RA(21-420)
Evidence (PubMed): 8496674, 1833065, 9516124
Leads to: step 3

3. Interleukin-5:Interleukin-5 receptor alpha binds IL3RB:JAK2
Reaction: IL5 homodimer:IL5RA + IL3RB:JAK2 → IL5 homodimer:IL5RA:Common beta chain:JAK2
Takes place in: plasma membrane
Where:
  IL3RB:JAK2 = complex of JAK2, CSF2RB
  IL5 homodimer:IL5RA:Common beta chain:JAK2 = complex of IL5 homodimer:IL5RA, IL3RB:JAK2
Evidence (PubMed): 18692472, 2065657, 1833065
Leads to: step 4, step 9

4. The receptor is activated
Reaction: 2 High affinity binding complexes of interleukin receptors using the Common beta chain → High affinity binding complex dimers of cytokine receptors using Bc, inactive JAK2
Takes place in: plasma membrane
Where:
  High affinity binding complexes of interleukin receptors using the Common beta chain = any of IL3:IL3RA:IL3RB:JAK2, GM-CSF:GM-CSF receptor alpha subunit:Common beta chain:JAK2, IL5 homodimer:IL5RA:Common beta chain:JAK2
  IL3:IL3RA:IL3RB:JAK2 = complex of IL3RB:JAK2, IL3:IL3RA
  IL3:IL3RA = complex of IL5RA(19-378), Ghost homologue of IL3
  GM-CSF:GM-CSF receptor alpha subunit:Common beta chain:JAK2 = complex of GM-CSF:GM-CSF receptor alpha subunit, IL3RB:JAK2
  GM-CSF:GM-CSF receptor alpha subunit = complex of GHR, Ghost homologue of CSF2
  High affinity binding complex dimers of cytokine receptors using Bc, inactive JAK2 = any of High affinity IL-3 receptor complex dimer, inactive JAK2, High affinity GM-CSF receptor complex dimer, inactive JAK2, High affinity IL-5 receptor complex dimer, inactive JAK2
  High affinity IL-3 receptor complex dimer, inactive JAK2 = complex of 2 IL3:IL3RA:IL3RB:JAK2
  High affinity GM-CSF receptor complex dimer, inactive JAK2 = complex of 2 GM-CSF:GM-CSF receptor alpha subunit:Common beta chain:JAK2
  High affinity IL-5 receptor complex dimer, inactive JAK2 = complex of 2 IL5 homodimer:IL5RA:Common beta chain:JAK2
Evidence (PubMed): 7612228, 1400495, 8223433, 1396555, 8007942, 8649415, 9766809, 9057626, 2681215, 18692472, 7567993, 8647804, 9422786
Leads to: step 9, step 5

5. JAK2 is phosphorylated, activated
Reaction: 6 ATP [cytosol] + High affinity binding complex dimers of cytokine receptors using Bc, inactive JAK2 [plasma membrane] → 6 ADP [cytosol] + High affinity binding complex dimers of cytokine receptors using Bc, activated JAK2 [plasma membrane]
Catalysed by: High affinity binding complex dimers of cytokine receptors using Bc, inactive JAK2 [plasma membrane], non-membrane spanning protein tyrosine kinase activity (active unit: JAK2) (EC 2.7.10.2)
Where:
  High affinity binding complex dimers of cytokine receptors using Bc, activated JAK2 = any of IL3:IL3R active complex, p-Y1007-JAK2, High affinity GM-CSF receptor complex dimer, activated JAK2, High affinity IL-5 receptor complex dimer, p-JAK2
  IL3:IL3R active complex, p-Y1007-JAK2 = complex of 2 IL3:IL3RA:IL3RB:p-Y1007-JAK2
  IL3:IL3RA:IL3RB:p-Y1007-JAK2 = complex of IL3:IL3RA, IL3RB:p-Y1007-JAK2
  IL3RB:p-Y1007-JAK2 = complex of p-Y1007-JAK2, CSF2RB
  p-Y1007-JAK2: with O4'-phospho-L-tyrosine at 1007
  High affinity GM-CSF receptor complex dimer, activated JAK2 = complex of 2 GM-CSF:GM-CSF receptor alpha subunit:Common beta chain:p-JAK2
  GM-CSF:GM-CSF receptor alpha subunit:Common beta chain:p-JAK2 = complex of GM-CSF:GM-CSF receptor alpha subunit, IL3RB:p-Y1007-JAK2
  High affinity IL-5 receptor complex dimer, p-JAK2 = complex of 2 IL5 homodimer:IL5RA:Common beta chain:p-JAK2
  IL5 homodimer:IL5RA:Common beta chain:p-JAK2 = complex of IL5 homodimer:IL5RA, IL3RB:p-Y1007-JAK2
Evidence (PubMed): 8378315, 9111318, 12479803, 15143188, 7542592, 20304997, 15143187, 8007942, 16174768, 20585391
Leads to: step 6

6. STAT5 is recruited by JAK2
Reaction: 3 STAT5A [cytosol] + High affinity binding complex dimers of cytokine receptors using Bc, activated JAK2 [plasma membrane] → High affinity binding complex dimers of cytokine receptors using Bc. activated JAK2:STAT5 [plasma membrane]
Where:
  High affinity binding complex dimers of cytokine receptors using Bc. activated JAK2:STAT5 = any of IL3:IL3R active complex, activated JAK2:STAT5, High affinity GM-CSF receptor complex dimer, activated JAK2:STAT5, High affinity IL-5 receptor complex dimer, activated JAK2:STAT5
  IL3:IL3R active complex, activated JAK2:STAT5 = complex of STAT5A, IL3:IL3R active complex, p-Y1007-JAK2
  High affinity GM-CSF receptor complex dimer, activated JAK2:STAT5 = complex of STAT5A, High affinity GM-CSF receptor complex dimer, activated JAK2
  High affinity IL-5 receptor complex dimer, activated JAK2:STAT5 = complex of STAT5A, High affinity IL-5 receptor complex dimer, p-JAK2
Evidence (PubMed): 9685210, 9630227, 9287210, 9389692, 11458499, 9121453, 7539031, 15528381, 9766809, 7796299, 10851052, 8614832, 7720707, 9034328, 7592760, 11122381
Leads to: step 7

7. Activation of STAT5a/b by JAK2
Reaction: 6 ATP [cytosol] + High affinity binding complex dimers of cytokine receptors using Bc. activated JAK2:STAT5 [plasma membrane] → 6 ADP [cytosol] + High affinity binding complex dimers of cytokine receptors using Bc, activated JAK2:p-STAT5 [plasma membrane]
Catalysed by: High affinity binding complex dimers of cytokine receptors using Bc. activated JAK2:STAT5 [plasma membrane], protein tyrosine kinase activity (EC 2.7.10.2)
Where:
  High affinity binding complex dimers of cytokine receptors using Bc, activated JAK2:p-STAT5 = any of IL3:IL3R active complex, activated JAK2:p-STAT5, High affinity GM-CSF receptor complex dimer, activated JAK2:p-STAT5, High affinity IL-5 receptor complex dimer, activated JAK2:p-STAT5
  IL3:IL3R active complex, activated JAK2:p-STAT5 = complex of IL3:IL3R active complex, p-Y1007-JAK2, phospho-STAT5A
  phospho-STAT5A: with O4'-phospho-L-tyrosine at 694
  High affinity GM-CSF receptor complex dimer, activated JAK2:p-STAT5 = complex of High affinity GM-CSF receptor complex dimer, activated JAK2, phospho-STAT5A
  High affinity IL-5 receptor complex dimer, activated JAK2:p-STAT5 = complex of High affinity IL-5 receptor complex dimer, p-JAK2, phospho-STAT5A
Evidence (PubMed): 9685210, 11458499, 8197455, 8665850
Leads to: step 8

8. p-STAT5 dissociates from the receptor complex
Reaction: High affinity binding complex dimers of cytokine receptors using Bc, activated JAK2:p-STAT5 [plasma membrane] → 3 phospho-STAT5A [cytosol] + High affinity binding complex dimers of cytokine receptors using Bc, activated JAK2 [plasma membrane]
Evidence (PubMed): 11426647, 9030599

9. Tyrosine kinases phosphorylate the receptor
Reaction: 12 ATP [cytosol] + High affinity binding complex dimers of cytokine receptors using Bc, inactive JAK2 [plasma membrane] → 12 ADP [cytosol] + High affinity binding complex dimers of cytokine receptors using Bc, inactive JAK2, p(Y593,628)-Bc [plasma membrane]
Catalysed by: Tyrosine kinases that phosphorylate the Common beta chain [plasma membrane], protein tyrosine kinase activity (active unit: p-Y1007-JAK2) (EC 2.7.10.2)
Where:
  High affinity binding complex dimers of cytokine receptors using Bc, inactive JAK2, p(Y593,628)-Bc = any of IL3:IL3R active complex, JAK2:p-Y593,Y629-IL3RB, High affinity GM-CSF receptor complex dimer, inactive JAK2, p(Y593, 628)- Bc, High affinity IL-5 receptor complex dimer, inactive JAK2, p(Y593, 628)-Bc
  IL3:IL3R active complex, JAK2:p-Y593,Y629-IL3RB = complex of 2 IL3:IL3RA:p-Y593,Y628-IL3RB:JAK2
  IL3:IL3RA:p-Y593,Y628-IL3RB:JAK2 = complex of pY593,Y628-IL3RB:JAK2, IL3:IL3RA
  pY593,Y628-IL3RB:JAK2 = complex of JAK2, phospho-CSF2RB {O4'-phospho-L-tyrosine at 593, O4'-phospho-L-tyrosine at 628}
  High affinity GM-CSF receptor complex dimer, inactive JAK2, p(Y593, 628)- Bc = complex of 2 GM-CSF:GM-CSF receptor alpha subunit:p(Y593, 628)-Bc:JAK2
  GM-CSF:GM-CSF receptor alpha subunit:p(Y593, 628)-Bc:JAK2 = complex of pY593,Y628-IL3RB:JAK2, GM-CSF:GM-CSF receptor alpha subunit
  High affinity IL-5 receptor complex dimer, inactive JAK2, p(Y593, 628)-Bc = complex of 2 IL5 homodimer:IL5RA:p(Y593, 628)-Bc:JAK2
  IL5 homodimer:IL5RA:p(Y593, 628)-Bc:JAK2 = complex of pY593,Y628-IL3RB:JAK2, IL5 homodimer:IL5RA
  Tyrosine kinases that phosphorylate the Common beta chain = any of IL3:IL3R active complex, p-Y1007-JAK2, GM-CSF:GM-CSF receptor alpha subunit:Common beta chain:JAK2, GM-CSF:GM-CSF receptor alpha subunit:Common beta chain:p-JAK2, IL5 homodimer:IL5RA:Common beta chain:JAK2, IL5 homodimer:IL5RA:Common beta chain:p-JAK2, IL3:IL3RA:IL3RB:JAK2
Evidence (PubMed): 1400495, 9766809, 2681215, 1396555, 9405336, 9389692, 8647804, 8400249
Leads to: step 12, step 10

10. SHP1 and SHP2 bind the common beta chain
Reaction: High affinity binding complex dimers of cytokine receptors using Bc, inactive JAK2, p(Y593,628)-Bc [plasma membrane] + SHP1,SHP2 [cytosol] → High affinity binding complex dimers of cytokine receptors using Bc, inactive JAK2,p(Y593,628)-Bc:SHP1, SHP2 [plasma membrane]
Where:
  SHP1,SHP2 = any of PTPN6, PTPN11
  High affinity binding complex dimers of cytokine receptors using Bc, inactive JAK2,p(Y593,628)-Bc:SHP1, SHP2 = complex of High affinity binding complex dimers of cytokine receptors using Bc, inactive JAK2, p(Y593,628)-Bc, SHP1,SHP2
Evidence (PubMed): 7522233, 7528537, 9162089, 7889566, 8943354, 8995399
Leads to: step 11

11. SHP1 and SHP2 dephosphorylate Y628 of IL3RB
Reaction: High affinity binding complex dimers of cytokine receptors using Bc, inactive JAK2,p(Y593,628)-Bc:SHP1, SHP2 → High affinity binding complex dimers of cytokine receptors using Bc, inactive JAK2,p(Y593)-Bc:SHP1, SHP2
Takes place in: plasma membrane
Catalysed by: High affinity binding complex dimers of cytokine receptors using Bc, inactive JAK2,p(Y593,628)-Bc:SHP1, SHP2, protein tyrosine phosphatase activity (active unit: SHP1,SHP2) (EC 3.1.3.48)
Where:
  High affinity binding complex dimers of cytokine receptors using Bc, inactive JAK2,p(Y593)-Bc:SHP1, SHP2 = complex of High affinity binding complex dimers of cytokine receptors using Bc, inactive JAK2, p(Y593)-Bc, SHP1,SHP2
  High affinity binding complex dimers of cytokine receptors using Bc, inactive JAK2, p(Y593)-Bc = any of IL3:IL3R active complex, inactive JAK2, p(Y593)-Bc, High affinity GM-CSF receptor complex dimer, inactive JAK2, p(Y593)- Bc, High affinity IL-5 receptor complex dimer, inactive JAK2, p(Y593)-Bc
  IL3:IL3R active complex, inactive JAK2, p(Y593)-Bc = complex of 2 IL3RA:IL3:p(Y593)-IL3RB:JAK2
  IL3RA:IL3:p(Y593)-IL3RB:JAK2 = complex of p(Y593)-Bc:JAK2, IL3:IL3RA
  p(Y593)-Bc:JAK2 = complex of JAK2, phospho-CSF2RB {O4'-phospho-L-tyrosine at 593}
  High affinity GM-CSF receptor complex dimer, inactive JAK2, p(Y593)- Bc = complex of 2 GM-CSF:GM-CSF receptor alpha subunit:p(Y593)-Bc:JAK2
  GM-CSF:GM-CSF receptor alpha subunit:p(Y593)-Bc:JAK2 = complex of p(Y593)-Bc:JAK2, GM-CSF:GM-CSF receptor alpha subunit
  High affinity IL-5 receptor complex dimer, inactive JAK2, p(Y593)-Bc = complex of 2 IL5 homodimer:IL5RA:p(Y593)-Bc:JAK2
  IL5 homodimer:IL5RA:p(Y593)-Bc:JAK2 = complex of p(Y593)-Bc:JAK2, IL5 homodimer:IL5RA
Evidence (PubMed): 9162089

12. Recruitment of SHC1 is mediated by Y593 of the common beta chain
Reaction: 3 SHC1(1-583) [cytosol] + High affinity binding complex dimers of cytokine receptors using Bc, inactive JAK2, p(Y593,628)-Bc [plasma membrane] → High affinity binding complex dimers of cytokine receptors using Bc, inactive JAK2, p(Y593,628)-Bc:SHC1 [plasma membrane]
Where:
  High affinity binding complex dimers of cytokine receptors using Bc, inactive JAK2, p(Y593,628)-Bc:SHC1 = any of IL3:IL3R active complex, inactive JAK2, phosphorylated Bc:SHC1, High affinity GM-CSF receptor complex dimer, inactive JAK2, phosphorylated Bc:SHC1, High affinity IL-5 receptor complex dimer, inactive JAK2, phosphorylated Bc:SHC1
  IL3:IL3R active complex, inactive JAK2, phosphorylated Bc:SHC1 = complex of IL3:IL3R active complex, JAK2:p-Y593,Y629-IL3RB, SHC1(1-583)
  High affinity GM-CSF receptor complex dimer, inactive JAK2, phosphorylated Bc:SHC1 = complex of SHC1(1-583), High affinity GM-CSF receptor complex dimer, inactive JAK2, p(Y593, 628)- Bc
  High affinity IL-5 receptor complex dimer, inactive JAK2, phosphorylated Bc:SHC1 = complex of SHC1(1-583), High affinity IL-5 receptor complex dimer, inactive JAK2, p(Y593, 628)-Bc
Evidence (PubMed): 8647804, 10982827

13. p-S585-IL3RB binds 14-3-3 proteins
Reaction: High affinity binding complex dimers of cytokine receptors using Bc, inactive JAK2, p(S589)-Bc [plasma membrane] + YWHAZ [cytosol] → High affinity binding complex dimers of cytokine receptors using Bc, inactive JAK2, p(S589)-Bc:14-3-3 zeta [plasma membrane]
Where:
  High affinity binding complex dimers of cytokine receptors using Bc, inactive JAK2, p(S589)-Bc = any of High affinity IL-3 receptor complex dimer, inactive JAK2, High affinity GM-CSF receptor complex dimer, inactive JAK2, p(S585)-Bc, High affinity IL-5 receptor complex dimer, inactive JAK2, p(S585)-Common beta chain
  High affinity GM-CSF receptor complex dimer, inactive JAK2, p(S585)-Bc = complex of 2 GM-CSF:GM-CSF receptor alpha subunit:p(S585)-Common beta chain:JAK2
  GM-CSF:GM-CSF receptor alpha subunit:p(S585)-Common beta chain:JAK2 = complex of GM-CSF:GM-CSF receptor alpha subunit, p-S585-IL3RB:JAK2
  p-S585-IL3RB:JAK2 = complex of phospho-CSF2RB {O-phospho-L-serine at 585}, JAK2
  High affinity IL-5 receptor complex dimer, inactive JAK2, p(S585)-Common beta chain = complex of 2 IL5 homodimer:IL5RA:p(S585)-Common beta chain:JAK2
  IL5 homodimer:IL5RA:p(S585)-Common beta chain:JAK2 = complex of IL5 homodimer:IL5RA, p-S585-IL3RB:JAK2
  High affinity binding complex dimers of cytokine receptors using Bc, inactive JAK2, p(S589)-Bc:14-3-3 zeta = complex of High affinity binding complex dimers of cytokine receptors using Bc, inactive JAK2, p(S589)-Bc, YWHAZ
Evidence (PubMed): 10477722, 10949031
Leads to: step 14

14. 14-3-3 zeta binding allows recruitment of PI3K
Reaction: High affinity binding complex dimers of cytokine receptors using Bc, inactive JAK2, p(S589)-Bc:14-3-3 zeta [plasma membrane] + p85-containing Class 1A PI3Ks [cytosol] → High affinity binding complex dimers of cytokine receptors using Bc, inactive JAK2, p(S589)-Bc:14-3-3 zeta:p85-containing Class 1A PI3Ks [plasma membrane]
Where:
  p85-containing Class 1A PI3Ks = any of PI3K alpha, PI3K beta, PI3K delta
  PI3K alpha = complex of PIK3CA, PI3K-regulatory subunits
  PI3K-regulatory subunits = any of PIK3R1, PIK3R2, PIK3R3
  PI3K beta = complex of PIK3CB (RCJMB04_1m2), PI3K-regulatory subunits
  PI3K delta = complex of PI3K-regulatory subunits, PIK3CD
  High affinity binding complex dimers of cytokine receptors using Bc, inactive JAK2, p(S589)-Bc:14-3-3 zeta:p85-containing Class 1A PI3Ks = complex of High affinity binding complex dimers of cytokine receptors using Bc, inactive JAK2, p(S589)-Bc:14-3-3 zeta, p85-containing Class 1A PI3Ks
Evidence (PubMed): 12920017, 10949031

15. IL3 stimulation induces Vav binding to Tec kinase
Reaction: TEC + LOC107050724 → TEC:VAV1
Takes place in: cytosol
Where:
  TEC:VAV1 = complex of TEC, LOC107050724
Evidence (PubMed): 11328862, 7651724, 12118060, 11994416

Participating genes (sub-pathways included) (35): CBL, CRK, CSF2RB, FYN, GAB2, GHR, GRB2, HCK, IL2RA, IL2RB, IL5, IL5RA, INPP5D, INPPL1B, JAK1, JAK2, JAK3, LOC107050724, LYN, PIK3CA, PIK3CD, PIK3R1, PIK3R2, PIK3R3, PTPN11, PTPN6, RAPGEF1, RCJMB04_1m2, SHC1, SOS1, STAT5A, SYK, TEC, YES1, YWHAZ